Metabolic reprogramming in colon cancer
Organism: Bos taurus. WikiPathways WP4290.
This pathway was inferred from Homo sapiens pathway WP4290.gpml (WP4290_r142504) with a 100.0% conversion rate.
Classified as: altered carbohydrate metabolic pathway; colorectal cancer; cancer pathway

Metabolic reprogramming in colon cancer. This pathway was created from a figure by Vasaikar S and Zhang B, Baylor College of Medicine, June 2018.

How the pathway is wired (the order is not curated; it follows the arrows of the diagram):
1. glucose -> G6P [tumor cell] (catalysed by HK3 [tumor cell], SLC2A1 [tumor cell])
2. G6P [tumor cell] -> 6PGA [tumor cell] (catalysed by G6PD [tumor cell]; dashed line)
3. G6P [tumor cell] -> F6P [tumor cell] (catalysed by GPI [tumor cell])
4. 6PGA [tumor cell] => Ri5P [tumor cell] (catalysed by PGD [tumor cell])
5. Ri5P [tumor cell] => R5P [tumor cell] (catalysed by RPIA [tumor cell])
6. R5P [tumor cell] => S7P [tumor cell] (catalysed by TKT [tumor cell])
7. R5P [tumor cell] -> [Nucleotide synthesis] [tumor cell] (dashed line)
8. S7P [tumor cell] => E4P [tumor cell] (catalysed by TALDO1 [tumor cell])
9. [Nucleotide synthesis] [tumor cell] -> [Cell cycle Proliferation] [nucleus] (dashed line)
10. F6P [tumor cell] -> F1,6P [tumor cell] (catalysed by PFKL [tumor cell])
11. F1,6P [tumor cell] -> G3P [tumor cell] (catalysed by ALDOB [tumor cell])
12. G3P [tumor cell] -> 1,3BPG [tumor cell] (catalysed by GAPDH [tumor cell])
13. 1,3BPG [tumor cell] -> 3PG [tumor cell] (catalysed by PGK1 [tumor cell])
14. 3PG [tumor cell] -> 3PHP [tumor cell]
15. 3PG [tumor cell] -> 2PG [tumor cell] (catalysed by PGAM1 [tumor cell])
16. 3PHP [tumor cell] -> Phosphoserine [tumor cell] (catalysed by PSAT1 [tumor cell])
17. Phosphoserine [tumor cell] -> serine [tumor cell] (catalysed by PSPH [tumor cell])
18. serine [tumor cell] -> glycine [tumor cell] (catalysed by SHMT2 [tumor cell])
19. glycine [tumor cell] -> IMP [tumor cell] (catalysed by PAICS [tumor cell])
20. 2PG [tumor cell] -> PEP [tumor cell] (catalysed by ENO1 [tumor cell])
21. PEP [tumor cell] -> Pyruvate [tumor cell] (catalysed by PKM [tumor cell])
22. Pyruvate [tumor cell] => Lactate [tumor cell] (catalysed by LDHA [tumor cell])
23. Pyruvate [tumor cell] -> Acetyl-CoA [mitochondria] (catalysed by (PDHA1, PDHB))
24. Lactate [tumor cell] -> Lactate (catalysed by SLC16A3)
25. TIGAR [tumor cell] -| PFKL [tumor cell]
26. [Purine synthesis] [tumor cell] -> [Cell cycle Proliferation] [nucleus] (dashed line)
27. [Amino acid synthesis] [tumor cell] -> [Cell cycle Proliferation] [nucleus] (dashed line)
28. IC [mitochondria] <-> citrate [mitochondria] (catalysed by ACO2 [mitochondria])
29. IC [mitochondria] -> KG [mitochondria] (catalysed by IDH3A [mitochondria], IDH2 [mitochondria])
30. citrate [mitochondria] -> Acetyl-CoA [tumor cell] (catalysed by ACLY [tumor cell])
31. Acetyl-CoA [tumor cell] -> lipids [tumor cell] (catalysed by FASN [tumor cell])
32. KG [mitochondria] => S-CoA [mitochondria] (catalysed by DLST [mitochondria])
33. S-CoA [mitochondria] <-> fumarate [mitochondria] (catalysed by (SUCLG2, SDHB))
34. fumarate [mitochondria] -> Malate [mitochondria] (catalysed by FH [mitochondria])
35. Malate [mitochondria] -> OAA [mitochondria] (catalysed by MDH2 [mitochondria])
36. OAA [mitochondria] + Acetyl-CoA [mitochondria] -> citrate [mitochondria]
37. glutamine -> glutamine [tumor cell] (catalysed by SLC1A5 [tumor cell])
38. glutamine [tumor cell] -> glutamate [tumor cell] + NH₃ [tumor cell] (catalysed by GLS [tumor cell])
39. glutamate [tumor cell] -> Asparagine [tumor cell] (catalysed by GOT2 [tumor cell])
40. glutamate [tumor cell] -> Proline [tumor cell] (catalysed by (PYCR1, PYCR2))
41. glutamate [tumor cell] -> Glutathione [tumor cell]
42. glutamate [tumor cell] -> KG [mitochondria] + NH₃ [tumor cell] (catalysed by GLUD1 [tumor cell])
43. Glutathione [tumor cell] -| ROS [tumor cell]
44. NH₃ [tumor cell] -> pH balance Nitrogen source [tumor cell]

Members (40): GOT2, PSAT1, GLUD1, G6PD, GLS, SLC1A5, PYCR1, HK3, GPI, TIGAR, PFKL, GAPDH, ALDOB, PGK1, PGAM1, LDHA, ENO1, PKM, SLC16A3, PDHA1, PDHB, ACO2, SUCLG2, DLST, IDH2, FH, MDH2, SDHB, IDH3A, ACLY, FASN, PSPH, SHMT2, PAICS, TALDO1, RPIA, TKT, PGD, PYCR2, SLC2A1

Compounds: NH₃, Phosphoserine, IC, glucose, lipids, IMP, glutamate, KG, 3PHP, Asparagine, G6P, F6P, G3P, F1,6P, 2PG, 1,3BPG, 3PG, Lactate, Pyruvate, PEP, Acetyl-CoA, Malate, OAA, citrate, fumarate, S-CoA, serine, glycine, S7P, R5P, 6PGA, E4P, Ri5P, glutamine, Glutathione, ROS, Proline

Linked pathways: Cell cycle Proliferation; Purine synthesis; Nucleotide synthesis; Amino acid synthesis
Diagram labels: Pentose phosphate pathway; Glycolysis; Nucleus; Amino acid synthesis; Lipid synthesis; Tumor cell; 3Carbon source; Warburg effect; TCA cycle; Mitochondria; Oxidative phosphorylation
Notes on components:
- S-CoA: The ChEBI ID with the correct charge is: 57292
References:
- Gabriel JL et al. (1986) Activity of purified NAD-specific isocitrate dehydrogenase at modulator and substrate concentrations approximating conditions in mitochondria. Metabolism. PMID 3724458
- Bricker DK et al. (2012) A mitochondrial pyruvate carrier required for pyruvate uptake in yeast, Drosophila, and humans. Science. PMID 22628558
- Comte B et al. (2002) Reverse flux through cardiac NADP(+)-isocitrate dehydrogenase under normoxia and ischemia. Am J Physiol Heart Circ Physiol. PMID 12234803
- Liu TC et al. (1993) Identification of two missense mutations in a dihydrolipoamide dehydrogenase-deficient patient. Proc Natl Acad Sci U S A. PMID 8506365
- Des Rosiers C et al. (1994) Reversibility of the mitochondrial isocitrate dehydrogenase reaction in the perfused rat liver. Evidence from isotopomer analysis of citric acid cycle intermediates. J Biol Chem. PMID 7961626
- Hoek JB et al. (1988) Physiological roles of nicotinamide nucleotide transhydrogenase. Biochem J. PMID 3052428
- Lambeth DO et al. (2004) Expression of two succinyl-CoA synthetases with different nucleotide specificities in mammalian tissues. J Biol Chem. PMID 15234968
- Vasaikar S et al. (2019) Proteogenomic Analysis of Human Colon Cancer Reveals New Therapeutic Opportunities. Cell. PMID 31031003
- Sazanov LA et al. (1994) Proton-translocating transhydrogenase and NAD- and NADP-linked isocitrate dehydrogenases operate in a substrate cycle which contributes to fine regulation of the tricarboxylic acid cycle activity in mitochondria. FEBS Lett. PMID 8187868